16bestgem Chordaria linearis: glycogen degradation I
Organism: Chordaria linearis
4 reactions and 15 genes.

1. alpha-D-Glucose 1-phosphate 1,6-phosphomutase
   α-D-glucopyranose 1-phosphate <-> D-glucopyranose 6-phosphate  (cytosol)
   Genes: (C_linearis_contig50_11820_1) or (C_linearis_contig27_6724_1) or (C_linearis_contig24_6169_1) or (C_linearis_contig11_1223_1) or (C_linearis_contig2_4729_1)

2. Amylomaltase (maltotriose)
   maltotetraose + D-glucopyranose <-> maltotriose + maltose  (cytosol)
   Genes: (C_linearis_contig30_8134_1) or (C_linearis_contig30_8136_1 and C_linearis_contig30_8134_1) or (C_linearis_contig30_8136_1)

3. Maltodextrin glucosidase (maltotriose)
   maltotriose + H2O -> maltose + D-glucopyranose  (cytosol)
   Genes: (C_linearis_contig60_13275_1) or (C_linearis_contig143_3006_1) or (C_linearis_contig48_11192_1)

4. ATP:D-glucose 6-phosphotransferase
   D-glucopyranose + ATP -> D-glucopyranose 6-phosphate + ADP + H+  (cytosol)
   Genes: (C_linearis_contig3_7792_1) or (C_linearis_contig17_3998_1) or (C_linearis_contig29_7439_1) or (C_linearis_contig67_13999_1) or (C_linearis_contig31_8333_1)

Genes: C_linearis_contig30_8134_1, C_linearis_contig30_8136_1, C_linearis_contig3_7792_1, C_linearis_contig17_3998_1, C_linearis_contig29_7439_1, C_linearis_contig67_13999_1, C_linearis_contig31_8333_1, C_linearis_contig50_11820_1, C_linearis_contig27_6724_1, C_linearis_contig24_6169_1, C_linearis_contig11_1223_1, C_linearis_contig2_4729_1, C_linearis_contig60_13275_1, C_linearis_contig143_3006_1, C_linearis_contig48_11192_1